# Penicillin and cephalosporin biosynthesis - Leptospira interrogans serovar Copenhageni
KEGG pathway lic00311
Organism: Leptospira interrogans serovar Copenhageni (Prokaryotes > Bacteria > Spirochaetota > Leptospira)
Derived from the reference map by orthology, which does not show that the pathway is active here.
Class: Metabolism > Biosynthesis of other secondary metabolites

Reactions
  Penicillin => 6-Aminopenicillanate. Penicillin + H2O <=> Carboxylate + 6-Aminopenicillanate (R02170, EC 3.5.1.11). Catalysed by penicillin G amidase: paC (LIC_10286).
